Organism: Rattus norvegicus (translated from human by orthology)
Evidence: text mining, prediction, high-throughput screens or automatic expansion of pathway diagrams; not curated as such by hand

Text-mined or predicted regulation:
1. Nfya induces transcription of [this gene product] [ExTRI, GEREDB; PMID 1310523, 2676721, 9894911]
2. Nfyb induces transcription of [this gene product] [GEREDB; PMID 2676721]
3. Pou1f1 (Pituitary-specific positive transcription factor 1) induces transcription of [this gene product] [ExTRI; PMID 1770950]
4. Sall3 induces transcription of [this gene product] [ExTRI; PMID 2159470]
5. Transcription factors without a cited paper, each regulates transcription of [this gene product]: A0A8I5ZMQ8, E2f4, Egr1, Esr1, Ets1, Mitf, Tfap2c [PAZAR, DoRothEA confidence D]; A6JMJ5 [ReMap, DoRothEA confidence D]

Target: Cyc1
Identifier: D3ZFQ8